Pathway: Chronic myeloid leukemia - Sturnira hondurensis
KEGG pathway shon05220
Organism: Sturnira hondurensis (Eukaryotes > Animals > Mammals > Chiroptera)
Projected from a reference pathway through KEGG orthologs, so not all of it need apply to this organism.
Class: Human Diseases > Cancer: specific types

Chronic myeloid leukemia (CML) is a clonal myeloproliferative disorder of a pluripotent stem cell. The natural history of CML has a triphasic clinical course comprising of an initial chronic phase (CP), which is characterized by expansion of functionally normal myeloid cells, followed by an accelerated phase (AP) and finally a more aggressive blast phase (BP), with loss of terminal differentiation capacity. On the cellular level, CML is associated with a specific chromosome abnormality, the t(9; 22) reciprocal translocation that forms the Philadelphia (Ph) chromosome. The Ph chromosome is the result of a molecular rearrangement between the c-ABL proto-oncogene on chromosome 9 and the BCR (breakpoint cluster region) gene on chromosome 22. The BCR/ABL fusion gene encodes p210 BCR/ABL, an oncoprotein, which, unlike the normal p145 c-Abl, has constitutive tyrosine kinase activity and is predominantly localized in the cytoplasm. While fusion of c-ABL and BCR is believed to be the primary cause of the chronic phase of CML, progression to blast crisis requires other molecular changes. Common secondary abnormalities include mutations in TP53, RB, and p16/INK4A, or overexpression of genes such as EVI1. Additional chromosome translocations are also observed,such as t(3;21)(q26;q22), which generates AML1-EVI1.

## Interactions and regulation (reference wiring, genes placed by orthology)
- Key: -> activation, -| inhibition, => induced expression, =| repressed expression, --- binding, -+- dissociation, ..> indirect effect, -/- lost interaction, ... state change.
- ABL1/BCR -> GRB2; 118978082 [STAT5A]/118977990 [STAT5B]
- ABL1/BCR -> the complex of CRKL/CRK + CBL; SHC1 group (SHC1, SHC2, SHC3, SHC4) (phosphorylation)
- ABL1/BCR ..> MYC
- the complex of CRKL/CRK + CBL -> PIK3CD group (PIK3CD, PIK3CB, PIK3R2, PIK3R3, PIK3R1, 118995662 [PIK3CA_B_D])
- PIK3CD group is linked to AKT2/AKT1/AKT3 via Phosphatidylinositol-3,4,5-trisphosphate
- AKT2/AKT1/AKT3 -> CHUK/IKBKB/IKBKG; MDM2 (phosphorylation)
- AKT2/AKT1/AKT3 -| BAD; CDKN1B (phosphorylation)
- BAD -| BCL2L1
- CHUK/IKBKB/IKBKG phosphorylates NFKBIA
- MDM2 -| TP53
- GRB2 -> SOS2/SOS1
- SOS2/SOS1 -> HRAS/KRAS/NRAS
- HRAS/KRAS/NRAS -> BRAF/RAF1/ARAF
- BRAF/RAF1/ARAF -> MAP2K1/MAP2K2 (phosphorylation)
- MAP2K1/MAP2K2 -> MAPK3/MAPK1 (phosphorylation)
- 118978082 [STAT5A]/118977990 [STAT5B] => BCL2L1
- NFKB1/RELA -+- NFKBIA
- CDKN2A -/- MDM2
- TP53 => CDKN1A
- CDKN1A -| the complex of CDK4/CDK6 + CCND1
- the complex of CDK4/CDK6 + CCND1 phosphorylates RB1
- CDKN2A -/- the complex of CDK4/CDK6 + CCND1
- TP53 -/- CDKN1A; GADD45G/GADD45B/GADD45A; BAK1; DDB2; POLK
- E2F1/E2F2/E2F3 -+- RB1
- TGFB1/TGFB2/TGFB3 -> the complex of TGFBR2 + TGFBR1
- the complex of TGFBR2 + TGFBR1 -> SMAD3 (phosphorylation)
- SMAD4 --- SMAD3
- MECOM -> the complex of HDAC1/HDAC2 + CTBP1/CTBP2/CUNH2orf92
- MECOM/RUNX1 -> the complex of HDAC1/HDAC2 + CTBP1/CTBP2/CUNH2orf92

## Genes
- PIK3CD (118986375): phosphatidylinositol 4,5-bisphosphate 3-kinase catalytic subunit delta isoform isoform X1 [K00922; EC 2.7.1.153]
- 118995662: phosphatidylinositol-4,5-bisphosphate 3-kinase catalytic subunit alpha/beta/delta [K00922; EC 2.7.1.153]
- PIK3CB (118997522): phosphatidylinositol 4,5-bisphosphate 3-kinase catalytic subunit beta isoform isoform X1 [K00922; EC 2.7.1.153]
- CDK4 (118975891): cyclin-dependent kinase 4 [K02089; EC 2.7.11.22]
- CDK6 (119000945): cyclin-dependent kinase 6 [K02091; EC 2.7.11.22]
- BAD (118991674): bcl2-associated agonist of cell death isoform X1 [K02158]
- NFKB1 (118979949): nuclear factor NF-kappa-B p105 subunit isoform X1 [K02580]
- PIK3R2 (118975178): phosphatidylinositol 3-kinase regulatory subunit beta [K02649]
- PIK3R3 (118982454): phosphatidylinositol 3-kinase regulatory subunit gamma isoform X1 [K02649]
- PIK3R1 (118998595): phosphatidylinositol 3-kinase regulatory subunit alpha isoform X1 [K02649]
- HRAS (118982230): GTPase HRas isoform X1 [K02833]
- SOS2 (118992372): son of sevenless homolog 2 [K03099]
- SOS1 (119001478): son of sevenless homolog 1 isoform X1 [K03099]
- POLK (118977345): DNA polymerase kappa isoform X1 [K03511; EC 2.7.7.7]
- GRB2 (119000762): growth factor receptor-bound protein 2 [K04364]
- BRAF (118989073): serine/threonine-protein kinase B-raf isoform X1 [K04365; EC 2.7.11.1]
- RAF1 (118990300): RAF proto-oncogene serine/threonine-protein kinase [K04366; EC 2.7.11.1]
- MAP2K1 (118992336): dual specificity mitogen-activated protein kinase kinase 1 [K04368; EC 2.7.12.2]
- MAP2K2 (118984505): dual specificity mitogen-activated protein kinase kinase 2 isoform X1 [K04369; EC 2.7.12.2]
- MAPK3 (119000423): mitogen-activated protein kinase 3 [K04371; EC 2.7.11.24]
- MAPK1 (119001903): mitogen-activated protein kinase 1 [K04371; EC 2.7.11.24]
- MYC (118988677): myc proto-oncogene protein isoform X1 [K04377]
- TGFBR2 (119004086): TGF-beta receptor type-2 [K04388; EC 2.7.11.30]
- GADD45G (118978970): growth arrest and DNA damage-inducible protein GADD45 gamma [K04402]
- GADD45B (118984458): growth arrest and DNA damage-inducible protein GADD45 beta [K04402]
- GADD45A (118984673): growth arrest and DNA damage-inducible protein GADD45 alpha [K04402]
- CRKL (119001789): crk-like protein [K04438]
- CRK (119003414): adapter molecule crk isoform X1 [K04438]
- TP53 (118974748): cellular tumor antigen p53 [K04451]
- AKT2 (118988089): RAC-beta serine/threonine-protein kinase [K04456; EC 2.7.11.1]
- AKT1 (118988441): RAC-alpha serine/threonine-protein kinase [K04456; EC 2.7.11.1]
- AKT3 (119003271): RAC-gamma serine/threonine-protein kinase [K04456; EC 2.7.11.1]
- MECOM (118987426): histone-lysine N-methyltransferase MECOM isoform X1 [K04462; EC 2.1.1.367]
- CHUK (118999523): inhibitor of nuclear factor kappa-B kinase subunit alpha isoform X1 [K04467; EC 2.7.11.10]
- CTBP1 (118987907): C-terminal-binding protein 1 isoform X1 [K04496; EC 1.1.1.428]
- CTBP2 (118990545): C-terminal-binding protein 2 isoform X1 [K04496; EC 1.1.1.428]
- CUNH2orf92 (118992930): LOW QUALITY PROTEIN: uncharacterized protein C2orf92 homolog [K04496; EC 1.1.1.428]
- SMAD4 (118978766): mothers against decapentaplegic homolog 4 [K04501]
- CCND1 (118998396): G1/S-specific cyclin-D1 [K04503]
- BCL2L1 (118985337): bcl-2-like protein 1 [K04570]
- TGFBR1 (118979591): TGF-beta receptor type-1 [K04674; EC 2.7.11.30]
- CBL (119001927): E3 ubiquitin-protein ligase CBL isoform X1 [K04707; EC 2.3.2.27]
- NFKBIA (118993928): NF-kappa-B inhibitor alpha [K04734]
- RELA (118991736): transcription factor p65 [K04735]
- HDAC1 (118997724): histone deacetylase 1 isoform X1 [K06067; EC 3.5.1.98]
- HDAC2 (119000192): histone deacetylase 2 [K06067; EC 3.5.1.98]
- SHC1 (118990179): SHC-transforming protein 1 isoform X1 [K06279]
- RB1 (118983966): retinoblastoma-associated protein isoform X1 [K06618]
- ABL1 (118980343): tyrosine-protein kinase ABL1 isoform X1 [K06619; EC 2.7.10.2]
- E2F3 (118981164): transcription factor E2F3 isoform X1 [K06620]
- CDKN2A (118984061): cyclin-dependent kinase inhibitor 2A isoform X1 [K06621]
- CDKN1B (118978371): cyclin-dependent kinase inhibitor 1B [K06624]
- CDKN1A (118998962): cyclin-dependent kinase inhibitor 1 [K06625]
- MDM2 (118989366): E3 ubiquitin-protein ligase Mdm2 isoform X1 [K06643; EC 2.3.2.27]
- IKBKB (118993207): inhibitor of nuclear factor kappa-B kinase subunit beta isoform X1 [K07209; EC 2.7.11.10]
- IKBKG (118994325): NF-kappa-B essential modulator isoform X1 [K07210]
- PTPN11 (118991117): tyrosine-protein phosphatase non-receptor type 11 isoform X1 [K07293; EC 3.1.3.48]
- KRAS (118978497): GTPase KRas isoform X1 [K07827]
- NRAS (118981977): GTPase NRas [K07828]
- RUNX1 (118983269): runt-related transcription factor 1 isoform X1 [K08367]
- ARAF (118998301): serine/threonine-protein kinase A-Raf isoform X1 [K08845; EC 2.7.11.1]
- BCR (119001900): breakpoint cluster region protein [K08878; EC 2.7.11.1]
- E2F2 (118977797): transcription factor E2F2 [K09389]
- DDB2 (118974481): DNA damage-binding protein 2 isoform X1 [K10140]
- 118978082: signal transducer and activator of transcription 5A [K11223]
- 118977990: signal transducer and activator of transcription 5B [K11224]
- TGFB1 (118982068): transforming growth factor beta-1 proprotein [K13375]
- TGFB2 (119003169): transforming growth factor beta-2 proprotein isoform X1 [K13376]
- TGFB3 (118976756): transforming growth factor beta-3 proprotein [K13377]
- BAK1 (118991499): bcl-2 homologous antagonist/killer [K14021]
- SHC2 (118984370): SHC-transforming protein 2 [K17447]
- SHC3 (118993733): SHC-transforming protein 3 [K17448]
- SHC4 (118992600): SHC-transforming protein 4 [K17449]
- E2F1 (118985966): transcription factor E2F1 [K17454]
- SMAD3 (118992343): mothers against decapentaplegic homolog 3 isoform X1 [K23605]
